Lipoate biosynthesis in Limnospira indica PCC 8005

Genome GCF_000973065.1 (Cyanobacteriota); 3 of 3 orthologous groups present.

- LipA, Lipoate synthase (COG0320; EC 2.8.1.8): XZ46_RS08090 (WP_035758563.1, 304 aa), XZ46_RS21385 (WP_006615955.1, 292 aa)
- LipB, Lipoate-protein ligase B (COG0321; EC 2.3.1.181): XZ46_RS06675 (WP_008049224.1, 238 aa)
- LplA, Lipoate-protein ligase A (COG0095; EC 6.3.1.20): XZ46_RS09275 (WP_006626273.1, 245 aa)
